Organism: Arenibacter echinorum. Proteins placed by automatic annotation (unreviewed entries).

Sub-pathway: D-ribose 5-phosphate from D-ribulose 5-phosphate (non-oxidative stage)
Step 1 of 1: ribose-5-phosphate isomerase (EC 5.3.1.6). Genes: rpiA (LV92_03804, A0A327QU86)
  aldehydo-D-ribose 5-phosphate = D-ribulose 5-phosphate [RHEA:14657]

Sub-pathway: D-glyceraldehyde 3-phosphate and beta-D-fructose 6-phosphate from D-ribose 5-phosphate and D-xylulose 5-phosphate (non-oxidative stage)
Step 2 of 3: transaldolase (EC 2.2.1.2). Genes: tal (LV92_04177, A0A327QNE0)
  D-sedoheptulose 7-phosphate + D-glyceraldehyde 3-phosphate = D-erythrose 4-phosphate + beta-D-fructose 6-phosphate [RHEA:17053]

Sub-pathway: D-ribulose 5-phosphate from D-glucose 6-phosphate (oxidative stage)
Step 1 of 3: glucose-6-phosphate dehydrogenase (NADP(+)) (EC 1.1.1.49); glucose-6-phosphate dehydrogenase [NAD(P)(+)] (EC 1.1.1.363). Genes: zwf (LV92_03783, A0A327QUV0)
  D-glucose 6-phosphate + NADP(+) = 6-phospho-D-glucono-1,5-lactone + NADPH + H(+) [RHEA:15841]
Step 2 of 3: 6-phosphogluconolactonase (EC 3.1.1.31). Genes: pgl (LV92_03782, A0A327QVL3)
  6-phospho-D-glucono-1,5-lactone + H2O = 6-phospho-D-gluconate + H(+) [RHEA:12556]
Step 3 of 3: phosphogluconate dehydrogenase (NADP(+)-dependent, decarboxylating) (EC 1.1.1.44). Genes: LV92_03784 (A0A327QU70)
  6-phospho-D-gluconate + NADP(+) = D-ribulose 5-phosphate + CO2 + NADPH [RHEA:10116]

Pathway: pentose phosphate pathway (carbohydrate degradation) in Arenibacter echinorum.
